# LOC105160804 targets

Organism: Sesamum indicum
Source: PlantRegMap
Method: promoter motif matches that lie in conserved elements or pass the FunTFBS conservation filter

Targets with a functional binding site (FunTFBS) (2):
LOC105166448, LOC105157453

Targets with a motif in a conserved element (34):
TRNAQ-CUG, LOC105162608, LOC105161084, LOC105180037, LOC105157071, LOC105160232, LOC105170068, LOC105157440, LOC105155581, LOC105171154, LOC105173668, LOC105178339, LOC105170919, LOC105173768, LOC105159720, LOC105174812, LOC105180202, LOC105160003, LOC105164167, LOC105166494, LOC105162039, LOC105173785, TRNAG-UCC, LOC105162806, LOC105180038,
LOC105176726, LOC105168478, LOC105173767, LOC105180198, LOC105176189, LOC105168275, LOC105160726, LOC105168439, LOC105156955

Product: transcription factor MYB62
